A KEGG organism pathway
Organism: Paenibacillus psychroresistens (Prokaryotes > Bacteria > Bacilli > Paenibacillus)
Projected from a reference pathway through KEGG orthologs, so not all of it need apply to this organism.

[Reaction sequence 1 (genes listed for only part of it)]
1. Tetrahydrofolate <=> 5,10-Methylenetetrahydrofolate. 5,10-Methylenetetrahydrofolate + Glycine + H2O <=> Tetrahydrofolate + L-Serine (R00945, EC 2.1.2.1). Catalysed by glycine hydroxymethyltransferase: EHS13_00260.
2. 5,10-Methylenetetrahydrofolate <=> 5,10-Methenyltetrahydrofolate. 5,10-Methylenetetrahydrofolate + NADP+ <=> 5,10-Methenyltetrahydrofolate + NADPH (R01220, EC 1.5.1.5). Catalysed by methylenetetrahydrofolate dehydrogenase (NADP+) / methenyltetrahydrofolate cyclohydrolase: folD (EHS13_20520), EHS13_21115.
3. 5,10-Methenyltetrahydrofolate <=> 10-Formyltetrahydrofolate. 5,10-Methenyltetrahydrofolate + H2O <=> 10-Formyltetrahydrofolate + H+ (R01655, EC 3.5.4.9). Catalysed by methylenetetrahydrofolate dehydrogenase (NADP+) / methenyltetrahydrofolate cyclohydrolase: folD, EHS13_21115.
4. 10-Formyltetrahydrofolate <=> Tetrahydrofolate. Reaction R00943. No gene is listed for this step.

[Reaction sequence 2 (genes listed for only part of it)]
1. L-Methionine => S-Adenosyl-L-methionine. Orthophosphate + Diphosphate + S-Adenosyl-L-methionine <=> ATP + L-Methionine + H2O (R00177, EC 2.5.1.6). Catalysed by S-adenosylmethionine synthetase: EHS13_00490.
2. S-Adenosyl-L-methionine => S-Adenosyl-L-homocysteine. S-Adenosyl-L-methionine + DNA cytosine <=> S-Adenosyl-L-homocysteine + 5-Methylcytosine in DNA (R04858, EC 2.1.1.37). Catalysed by DNA (cytosine-5)-methyltransferase 1: EHS13_20060.
3. S-Adenosyl-L-homocysteine => L-Homocysteine. S-Adenosyl-L-homocysteine + H2O <=> Adenosine + L-Homocysteine (R00192, EC 3.13.2.1). Catalysed by adenosylhomocysteinase: EHS13_13200.
4. L-Serine + L-Homocysteine => L-Cystathionine. Reaction R01290. No gene is listed for this step.

[Further reactions]
- 5-Methyltetrahydrofolate <=> Tetrahydrofolate. 5-Methyltetrahydrofolate + L-Homocysteine <=> Tetrahydrofolate + L-Methionine (R00946, EC 2.1.1.13). Catalysed by 5-methyltetrahydrofolate--homocysteine methyltransferase: metH (EHS13_18350); methionine synthase / methylenetetrahydrofolate reductase (NADH): EHS13_19690.
- Tetrahydrofolate <=> 5,10-Methylenetetrahydrofolate. [Protein]-S8-aminomethyldihydrolipoyllysine + Tetrahydrofolate <=> Dihydrolipoylprotein + 5,10-Methylenetetrahydrofolate + Ammonia (R04125, EC 2.1.2.10). Catalysed by glycine cleavage system T protein (aminomethyltransferase): gcvT (EHS13_25405).
- 5,10-Methylenetetrahydrofolate <=> Dihydrofolate. dUMP + 5,10-Methylenetetrahydrofolate <=> Dihydrofolate + dTMP (R02101, EC 2.1.1.45). Catalysed by thymidylate synthase: EHS13_25660.
- Dihydrofolate <=> Tetrahydrofolate. Tetrahydrofolate + NAD+ <=> Dihydrofolate + NADH + H+ (R00936, EC 1.5.1.3). Catalysed by dihydrofolate reductase: EHS13_25655.
- Dihydrofolate <=> Tetrahydrofolate. Tetrahydrofolate + NADP+ <=> Dihydrofolate + NADPH + H+ (R00939, EC 1.5.1.3). Catalysed by dihydrofolate reductase: EHS13_25655.
- 5,10-Methylenetetrahydrofolate => 5-Methyltetrahydrofolate. 5-Methyltetrahydrofolate + NAD+ <=> 5,10-Methylenetetrahydrofolate + NADH + H+ (R07168, EC 1.5.1.54). Catalysed by methionine synthase / methylenetetrahydrofolate reductase (NADH): EHS13_19690.
- 5,10-Methenyltetrahydrofolate => Folinic acid. Folinic acid <=> 5,10-Methenyltetrahydrofolate + H2O (R02300, EC 2.1.2.10). Catalysed by glycine cleavage system T protein (aminomethyltransferase): gcvT.
- Folinic acid => 5,10-Methenyltetrahydrofolate. ATP + Folinic acid + H+ <=> ADP + Orthophosphate + 5,10-Methenyltetrahydrofolate (R02301, EC 6.3.3.2). Catalysed by 5-formyltetrahydrofolate cyclo-ligase: EHS13_28270.
- 5,10-Methenyltetrahydrofolate => Tetrahydrofolate. 5'-Phosphoribosylglycinamide + 5,10-Methenyltetrahydrofolate + H2O <=> 5'-Phosphoribosyl-N-formylglycinamide + Tetrahydrofolate (R04326, EC 2.1.2.2). Catalysed by phosphoribosylglycinamide formyltransferase 1: purN (EHS13_04005).
- 10-Formyltetrahydrofolate => Tetrahydrofolate. 10-Formyltetrahydrofolate + H2O <=> Formate + Tetrahydrofolate (R00944, EC 3.5.1.10). Catalysed by formyltetrahydrofolate deformylase: purU (EHS13_26765).
- 10-Formyltetrahydrofolate <=> Tetrahydrofolate. 10-Formyltetrahydrofolate + 5'-Phosphoribosylglycinamide <=> Tetrahydrofolate + 5'-Phosphoribosyl-N-formylglycinamide (R04325, EC 2.1.2.2). Catalysed by phosphoribosylglycinamide formyltransferase 1: purN.
- 10-Formyltetrahydrofolate <=> Tetrahydrofolate. 10-Formyltetrahydrofolate + 1-(5'-Phosphoribosyl)-5-amino-4-imidazolecarboxamide <=> Tetrahydrofolate + 1-(5'-Phosphoribosyl)-5-formamido-4-imidazolecarboxamide (R04560, EC 2.1.2.3). Catalysed by phosphoribosylaminoimidazolecarboxamide formyltransferase / IMP cyclohydrolase: purH (EHS13_04010).
- Folate => Tetrahydrofolate. Tetrahydrofolate + 2 NAD+ <=> Folate + 2 NADH + 2 H+ (R00937, EC 1.5.1.3). Catalysed by dihydrofolate reductase: EHS13_25655.
- Folate => Tetrahydrofolate. Tetrahydrofolate + 2 NADP+ <=> Folate + 2 NADPH + 2 H+ (R00940, EC 1.5.1.3). Catalysed by dihydrofolate reductase: EHS13_25655.
- Folate <=> Dihydrofolate. Dihydrofolate + NAD+ <=> Folate + NADH + H+ (R02235, EC 1.5.1.3). Catalysed by dihydrofolate reductase: EHS13_25655.
- Folate <=> Dihydrofolate. Dihydrofolate + NADP+ <=> Folate + NADPH + H+ (R02236, EC 1.5.1.3). Catalysed by dihydrofolate reductase: EHS13_25655.

[Other genes on the map]
- EHS13_25410: aminomethyl-transferring glycine dehydrogenase subunit GcvPA [K00282; EC 1.4.4.2]
- EHS13_25415: glycine dehydrogenase subunit 2 [K00283; EC 1.4.4.2]
- lpdA (EHS13_14470): dihydrolipoyl dehydrogenase [K00382; EC 1.8.1.4]
- lpdA (EHS13_25390): dihydrolipoyl dehydrogenase [K00382; EC 1.8.1.4]
- gcvH (EHS13_25400): glycine cleavage system protein GcvH [K02437]

Name of this pathway: One carbon pool by folate - Paenibacillus psychroresistens
KEGG pathway ppsc00670
Class: Metabolism > Metabolism of cofactors and vitamins

[Modules complete in this genome]
- Tetrahydrofolate biosynthesis, GTP => THF (M00126)
- Glycine cleavage system (M00621)
